A KEGG organism pathway
Organism: Leptospira interrogans serovar Copenhageni (Prokaryotes > Bacteria > Spirochaetota > Leptospira)
Derived from the reference map by orthology, which does not show that the pathway is active here.

Reactions
(R)-Methylmalonyl-CoA <=> Succinyl-CoA (R00833, EC 5.4.99.2). Catalysed by methylmalonyl-CoA mutase: LIC_20208, mcmA (LIC_20209).
(Z)-But-2-ene-1,2,3-tricarboxylate <=> (2S,3R)-3-Hydroxybutane-1,2,3-tricarboxylate. (2S,3R)-3-Hydroxybutane-1,2,3-tricarboxylate <=> (Z)-But-2-ene-1,2,3-tricarboxylate + H2O (R04425, EC 4.2.1.99). Catalysed by aconitate hydratase A / 2-methylisocitrate dehydratase: acnA (LIC_20249).
Propanoyl-CoA <=> Propionyladenylate. Propionyladenylate + CoA <=> AMP + Propanoyl-CoA (R00926, EC 6.2.1.1). Catalysed by acetyl-CoA synthetase: acsA (LIC_13404).
Propionyladenylate <=> Propanoate. ATP + Propanoate <=> Diphosphate + Propionyladenylate (R01354, EC 6.2.1.1). Catalysed by acetyl-CoA synthetase: acsA.
Enzyme N6-(dihydrolipoyl)lysine => Enzyme N6-(lipoyl)lysine. Enzyme N6-(dihydrolipoyl)lysine + NAD+ <=> Enzyme N6-(lipoyl)lysine + NADH + H+ (R07618, EC 1.8.1.4). Catalysed by dihydrolipoyl dehydrogenase: LIC_11159, lpdA (LIC_12475).
Succinate <=> Succinyl-CoA. ATP + Succinate + CoA <=> ADP + Orthophosphate + Succinyl-CoA (R00405, EC 6.2.1.5). Catalysed by succinyl-CoA synthetase alpha subunit: sucD (LIC_12574); succinyl-CoA synthetase beta subunit: sucC (LIC_12573).
Glycerone phosphate => Methylglyoxal. Glycerone phosphate <=> Methylglyoxal + Orthophosphate (R01016, EC 4.2.3.3). Catalysed by methylglyoxal synthase: mgsA (LIC_12733).

Compounds on the reference map, across all species
Acetyl-CoA; Oxaloacetate; Succinate; Thiamin diphosphate; Malonyl-CoA; Succinyl-CoA; beta-Alanine; Propanoyl-CoA; 2-Oxobutanoate; Glycerone phosphate; Propanoate; (S)-Lactate; 3-Oxopropanoate; (S)-Lactaldehyde; Propanal; Acrylic acid; Methylglyoxal; Propane-1,2-diol; (S)-Methylmalonyl-CoA; Propynoate; Lactoyl-CoA; Propenoyl-CoA; 3-Hydroxypropanoate; (R)-Methylmalonyl-CoA; Methylmalonate; 2-Methylcitrate; beta-Alanyl-CoA; Propanoyl phosphate; (Z)-But-2-ene-1,2,3-tricarboxylate; (2S,3R)-3-Hydroxybutane-1,2,3-tricarboxylate; Hydroxyacetone; 3-Hydroxypropionyl-CoA; Propane-1-ol; Propionyladenylate; 2-Hydroxybutanoic acid; 3-Oxopropionyl-CoA; (S)-Methylmalonate semialdehyde; Enzyme N6-(lipoyl)lysine; Enzyme N6-(dihydrolipoyl)lysine; 2-(alpha-Hydroxypropyl)thiamine diphosphate; Enzyme N6-(S-propyldihydrolipoyl)lysine; 2-Methyl-trans-aconitate

This pathway is Propanoate metabolism - Leptospira interrogans serovar Copenhageni.
KEGG pathway lic00640
Class: Metabolism > Carbohydrate metabolism

Related pathways
Glycolysis / Gluconeogenesis; Citrate cycle (TCA cycle); Glycine, serine and threonine metabolism; Cysteine and methionine metabolism; Valine, leucine and isoleucine degradation; beta-Alanine metabolism; Pyruvate metabolism; C5-Branched dibasic acid metabolism; Pantothenate and CoA biosynthesis
